Nucleotides and nucleic acids in Ornithinibacillus scapharcae TW25
Subsystem of EMBL GEMs Ornithinibacillus scapharcae TW25, a genome-scale metabolic model of Ornithinibacillus scapharcae TW25. It holds 11 reactions and 8 genes.
The model file names no subsystems; reactions are grouped by the subsystem or pathway that their identifiers have in BiGG, VMH, KEGG or MetaCyc, so a group may be only a fragment of its pathway.

- H2O + 3'-cmp → Cytidine + Phosphate in the cytosol. 3  nucleotidase  3  cMP (EC 3.1.3.6), encoded by WP_010098130.1.
- H2O + 3'-GMP → Guanosine + Phosphate in the cytosol. 3  nucleotidase  guanosine 3  phosphate (EC 3.1.3.6), encoded by WP_010098130.1.
- ATP + Deoxycytidine → ADP + DCMP + H+ in the cytosol. Deoxycytidine kinase (EC 2.7.1.145, 2.7.1.213, 2.7.1.74), encoded by WP_010094603.1.
- ATP + Deoxyinosine → ADP + DIMP in the cytosol. Deoxyinosine kinase, encoded by WP_010094602.1.
- GTP + Nicotinamide adenine dinucleotide → GDP + H+ + Nicotinamide adenine dinucleotide phosphate in the cytosol. NAD kinase  GTP (EC 2.7.1.23), encoded by WP_010093583.1.
- DATP + Nicotinamide adenine dinucleotide → DADP + H+ + Nicotinamide adenine dinucleotide phosphate in the cytosol. NAD kinase  dATP (EC 2.7.1.23), encoded by WP_010093583.1.
- DGTP + Nicotinamide adenine dinucleotide → DGDP + H+ + Nicotinamide adenine dinucleotide phosphate in the cytosol. NAD kinase  dGTP (EC 2.7.1.23), encoded by WP_010093583.1.
- DCTP + Nicotinamide adenine dinucleotide → DCDP + H+ + Nicotinamide adenine dinucleotide phosphate in the cytosol. NAD kinase  dCTP (EC 2.7.1.23), encoded by WP_010093583.1.
- DTTP + Nicotinamide adenine dinucleotide → DTDP + H+ + Nicotinamide adenine dinucleotide phosphate in the cytosol. NAD kinase  dTTP (EC 2.7.1.23), encoded by WP_010093583.1.
- ATP + N2-Formyl-N1-(5-phospho-D-ribosyl)glycinamide + L-Glutamine + H2O → ADP + 2-(Formamido)-N1-(5-phospho-D-ribosyl)acetamidine + L-Glutamate + 2 H+ + Phosphate in the cytosol. Phosphoribosylformylglycinamidine synthase (EC 6.3.5.3), encoded by WP_010097454.1 and WP_010097455.1 and WP_010097457.1.
- ATP + 2-(Formamido)-N1-(5-phospho-D-ribosyl)acetamidine → ADP + 5-amino-1-(5-phospho-D-ribosyl)imidazole + H+ + Phosphate in the cytosol. Phosphoribosylaminoimidazole synthetase (EC 6.3.3.1), encoded by WP_010097445.1.